A pathway in Equus caballus.

Steps of the pathway (the order is not curated; it follows the arrows of the diagram):
1. Hypoxia inhibits DICER1
2. Pre-miRNA leads to Mature miRNA (promoted by DICER1)
3. Mature miRNA (hsa-miR-200a-3p, hsa-miR-200b-3p, hsa-miR-200c-3p) leads to ZEB1
4. ZEB1 leads to Epithelial-Mesenchymal Transition (EMT) / Stemness (dashed line)

Gene products (5): DICER1, hsa-miR-200a-3p, hsa-miR-200b-3p, hsa-miR-200c-3p, ZEB1

Pathway name: Hypoxia-mediated EMT and stemness
Organism: Equus caballus. WikiPathways WP2943.
This pathway was inferred from Homo sapiens pathway WP2943.gpml (WP2943_r117758) with a 100.0% conversion rate.
Classified as: regulatory pathway

Model of hypoxia mediated EMT and stemness.

References:
- van den Beucken T et al. (2014) Hypoxia promotes stem cell phenotypes and poor prognosis through epigenetic regulation of DICER. Nat Commun. PMID 25351418